# LOC103868788 targets

Organism: Brassica rapa
Source: PlantRegMap

Genes with the motif in their promoter (692):
LOC103861634, LOC103860981, LOC103830998, LOC103853457, LOC103829227, LOC103856074, LOC103830350, LOC103873787, LOC103854268, LOC103842362, LOC103837066, LOC103866133, LOC103855886, LOC103845840, LOC103831248, LOC103859613, LOC103842169, LOC103833723, LOC103863825, LOC103854087, LOC103845330, LOC103831234, LOC103843178, LOC103853724, LOC103853863,
LOC103837324, LOC103849072, LOC103827527, LOC103847861, LOC103855108, TRNAW-CCA, LOC103849448, LOC103854669, LOC103862689, LOC103858927, LOC103870955, LOC103856479, LOC103832998, LOC103859746, LOC103847312, LOC103869067, LOC103841149, LOC103841667, LOC103830744, LOC103853587, LOC103836651, LOC103861601, LOC103859183, LOC103874493, LOC103844900,
LOC103857104, LOC103850342, LOC103852603, LOC103870745, LOC103841188, LOC103862143, LOC103834251, LOC103833891, LOC103830731, LOC103835000, LOC103830228, LOC103866670, LOC103865742, LOC103838841, LOC103858705, LOC103848787, LOC103832799, LOC103836128, LOC103856548, LOC103837343, LOC103864814, LOC103862785, LOC103844203, LOC103850671, LOC103837878,
LOC103851535, LOC103856370, LOC103850739, LOC103829179, TRNAL-AAG, LOC103827769, LOC103865142, LOC103837852, LOC103852753, LOC103862676, LOC103842145, LOC103871966, LOC103862089, LOC103870413, LOC103827585, LOC103829377, LOC103864971, LOC103871543, LOC103842992, LOC103865291, LOC103863224, LOC103869297, LOC103836784, LOC103866458, LOC103845023,
LOC103852846, LOC103874006, LOC103836970, LOC103838086, LOC103839229, LOC103841161, LOC103850572, LOC103851086, LOC103859916, LOC103845931, LOC103831865, LOC103859204, LOC103867403, LOC103846227, TRNAA-AGC, LOC103855953, LOC103834527, LOC103860675, LOC103853725, LOC103830528, LOC103851962, LOC103834464, LOC103831772, LOC103849447, LOC103830079,
TRNAE-UUC, LOC103829000, LOC103852349, LOC103840631, LOC103850484, LOC103868334, TRNAL-UAG, LOC103830458, LOC103831671, LOC103852001, LOC103851763, LOC103861629, LOC103875218, LOC103847715, LOC103861857, LOC103838838, LOC103839143, LOC103831635, LOC103860807, LOC103872218, LOC103846239, LOC103863828, LOC103867745, LOC103850880, LOC103866662,
LOC103852626, LOC103834416, LOC103847641, LOC103847597, LOC103837627, LOC103867879, LOC103860977, LOC103834854, LOC103853759, LOC103840600, LOC103859017, LOC103828770, LOC103844350, LOC103851026, LOC103832051, LOC103865258, LOC103847240, LOC103858166, LOC103834408, LOC103869579, LOC103861789, LOC103846630, LOC103859242, LOC103845878, LOC103858915,
LOC103834598, LOC103866493, LOC103864369, LOC103834100, LOC103842498, LOC103854262, LOC103872077, LOC103841712, LOC103838207, LOC103851849, LOC103861668, LOC103838863, LOC103863810, LOC103867741, LOC103862822, LOC103830729, LOC103841240, LOC103834393, LOC103862767, LOC103834511, LOC103845876, LOC103844302, LOC103862524, LOC103854165, LOC103853940,
LOC103828129, LOC103858191, LOC103865209, LOC103867386, LOC103857771, LOC103838899, LOC103855300, LOC103833221, LOC103835336, LOC103836635, LOC103855126, LOC103829306, LOC103871306, LOC103848285, LOC103834400, LOC103833461, LOC103856134, LOC103850737, LOC103849053, LOC103842627, LOC103848349, LOC103862165, LOC103847194, LOC103851592, LOC103865692,
LOC103841269, LOC103838778, LOC103845083, LOC103855378, LOC103863306, LOC103852174, LOC103868670, LOC103870062, LOC103836521, LOC103870420, LOC103842626, LOC103834272, LOC103867310, LOC103860163, LOC103852674, LOC103864820, LOC103867553, LOC103858791, LOC103870421, LOC103870445, LOC103866211, LOC103829806, LOC103841185, LOC103834877, LOC103845780,
LOC103849176, LOC103853710, LOC103855618, LOC103847243, LOC103871925, LOC103867151, LOC103855551, LOC103854163, LOC103862436, LOC103868781, LOC103828104, LOC103831473, LOC103867513, LOC103850575, LOC103873509, LOC103853662, LOC103829426, LOC103848107, LOC103871337, LOC103862039, LOC103836125, LOC103847074, LOC103871500, LOC103868174, LOC103837450,
LOC103865617, LOC103829178, LOC103869228, LOC103867551, LOC103848886, LOC103848333, LOC103875143, LOC103842905, LOC103845300, LOC103874680, LOC103874819, LOC103874427, LOC103829829, LOC103852708, LOC103845666, LOC103839781, LOC103865671, LOC103837656, LOC103832271, LOC103841745, LOC103854501, LOC103860242, LOC103861445, LOC103841142, LOC103860687,
LOC103849909, LOC103842981, TRNAF-GAA, LOC103858381, LOC103867461, LOC103850112, LOC103854218, LOC103866093, LOC103841172, LOC103870037, LOC103832086, LOC103831593, LOC103840526, LOC103829414, LOC103859263, LOC103848905, LOC103865691, LOC103835789, LOC103841853, LOC103875410, LOC103831592, LOC103870942, LOC103866028, LOC103843179, LOC103875325,
TRNAT-AGU, LOC103863101, LOC103829197, LOC103834434, LOC103850750, LOC103838423, LOC103851526, LOC103864158, LOC103828147, LOC103845088, LOC103830330, LOC103858567, LOC103872459, LOC103846854, LOC103830366, LOC103857944, LOC103833198, LOC103866263, LOC103869254, LOC103862613, TRNAA-UGC, LOC103872889, LOC103875409, LOC103842436, LOC103838277,
LOC103871217, LOC103835041, LOC103874494, LOC103843371, LOC103865587, LOC103840413, LOC103852792, LOC103847195, LOC103842902, LOC103833025, LOC103853144, LOC103875024, LOC103846519, LOC103861751, LOC103861670, LOC103871053, LOC103866667, LOC103855579, LOC103863198, LOC103828444, LOC103874163, LOC103837494, LOC103864221, LOC103861350, LOC103828806,
LOC103871373, LOC103843340, LOC103865324, LOC103870770, LOC103840632, LOC103840468, LOC103837592, LOC103854912, LOC103859501, LOC103856953, LOC103832548, LOC103846876, LOC103864936, LOC103868697, LOC103838479, LOC103837522, LOC103836384, LOC103837528, LOC103833230, LOC103834601, LOC103830667, LOC103841546, LOC103862485, LOC103856794, LOC103862347,
LOC103830360, LOC103844185, LOC103855563, LOC103850398, LOC103852456, LOC103843452, LOC103871524, LOC103838345, LOC103850305, LOC103852596, LOC103834683, LOC103858598, LOC103832896, LOC103865387, LOC103832292, LOC103849108, LOC103859548, LOC103871538, LOC103850555, LOC103872415, LOC103858854, LOC103857419, LOC103870810, LOC103833681, LOC103841143,
LOC103852810, LOC103830873, LOC103856470, LOC103875042, LOC103864303, LOC103859784, TRNAR-CCU, LOC103828210, LOC103847486, LOC103837711, LOC103871309, LOC103853684, LOC103858563, LOC103874477, LOC103845168, LOC103846014, LOC103868439, LOC103861466, LOC103859343, LOC103829342, LOC103867587, LOC103845549, LOC103848286, LOC103841653, LOC103855032,
LOC103861748, LOC103867714, LOC103857327, LOC103844845, LOC103842805, LOC103827541, LOC103855058, TRNAY-GUA, LOC103863623, LOC103832757, LOC103836037, LOC103845871, LOC103871917, LOC103832083, LOC103847073, LOC103839288, LOC103856959, LOC103866257, LOC103846184, LOC103851362, LOC103849540, LOC103862709, TRNAR-ACG, LOC103838270, LOC103834845,
LOC103831239, LOC103853785, LOC103860911, LOC103871665, LOC103842356, LOC103845481, LOC103866609, LOC103856788, LOC103864547, LOC103841752, LOC103847389, LOC103867569, LOC103842369, LOC103841311, LOC103854692, LOC103837558, LOC103831230, LOC103836481, LOC103859876, LOC103870428, LOC103841242, LOC103837657, LOC103850017, LOC103849912, LOC103866240,
LOC103848772, LOC103846853, LOC103863106, LOC103840615, LOC103870881, LOC103864168, LOC103842414, LOC103874550, LOC103860820, LOC103841515, LOC103857219, LOC103858488, LOC103852379, LOC103844853, LOC103829932, LOC103848755, LOC103841483, LOC103863250, LOC103843958, LOC103864234, LOC103867885, LOC103841711, LOC103862154, LOC103833751, LOC103853845,
LOC103832525, LOC103850307, LOC103851212, LOC103873660, LOC103835751, LOC103874640, LOC103861425, LOC103837876, LOC103835586, LOC103856192, LOC103872938, LOC103850282, LOC103851749, LOC103861301, LOC103845706, LOC103834960, LOC103860763, LOC103856795, LOC103832773, LOC103863053, LOC103835268, LOC103846500, LOC103865086, LOC103865896, TRNAG-GCC,
LOC103869581, LOC103840445, LOC103860798, LOC103846195, LOC103847406, LOC103866259, LOC103871171, LOC103844372, LOC103871829, LOC103854346, LOC103836020, LOC103869677, LOC103857741, LOC103836036, LOC103841389, LOC103844849, LOC103840906, LOC103859227, LOC103838161, LOC103869216, LOC103862441, LOC103844968, LOC103853744, LOC103829463, LOC103866238,
LOC103870553, LOC103840565, LOC103874542, LOC103845112, LOC103871228, LOC103855751, LOC103870901, LOC103852165, LOC103874635, LOC103874527, LOC103860178, LOC103838970, LOC103830615, LOC103869813, LOC103835158, LOC103865432, LOC103854683, LOC103828574, LOC103854088, LOC103836129, LOC103842437, LOC103861339, LOC103839698, LOC103852280, LOC103839678,
LOC103851524, LOC103864062, LOC103841144, LOC103862287, TRNAA-CGC, LOC103837331, LOC103873367, LOC103849154, LOC103841139, LOC103844833, LOC103840887, LOC103836102, LOC103871371, LOC103831659, LOC103848046, LOC103842055, LOC103852852, LOC103836980, LOC103843329, LOC103853399, LOC103837778, LOC103870778, LOC103854089, LOC103866068, LOC103861569,
LOC103858625, LOC103861583, LOC103847135, TRNAV-CAC, LOC103852728, LOC103861787, LOC103834551, LOC103830375, LOC103845883, LOC103830477, LOC103854412, LOC103836457, LOC103842984, LOC103845158, LOC103836001, LOC103838441, LOC103858815, LOC103843872, LOC103867176, TRNAS-UGA, LOC103829981, LOC103835712, LOC103861471, LOC103845000, LOC103864979,
LOC103842035, LOC103842880, LOC103853557, LOC103854865, LOC103847901, LOC103870950, LOC103857220, LOC103837521, LOC103862702, LOC103827677, LOC103836190, LOC103860498, LOC103855033, LOC103832151, LOC103841101, LOC103873546, LOC103871250, LOC103832354, LOC103829647, LOC103837527, LOC103831549, LOC103843462, LOC103860185, LOC103866189, LOC103839262,
LOC103832598, LOC103855282, LOC103834636, LOC103830981, LOC103868960, LOC103848966, LOC103867864, LOC103873908, LOC103832411, LOC103832859, LOC103873275, LOC103866937, LOC103833245, LOC103834435, LOC103846499, LOC103870982, LOC103870163
